Organism: Actinomadura harenae. Proteins placed by automatic annotation (unreviewed entries).

Other members. Genes: pafA (EBO15_31950, A0A3M2LMR6)

Pathway: protein pupylation (protein modification) in Actinomadura harenae.
